# Amyotrophic lateral sclerosis - Budorcas taxicolor (takin)
KEGG pathway btax05014
Organism: Budorcas taxicolor (takin) (Eukaryotes > Animals > Mammals > Artiodactyla)
Genes are placed on KEGG's reference pathway by orthology. The organism may not use every step.
Class: Human Diseases > Neurodegenerative disease

Amyotrophic lateral sclerosis (ALS) is a neurodegenerative disorder characterized by a progressive degeneration of motor neurons in the brain and spinal cord. In 90% of patients, ALS is sporadic, with no clear genetic linkage. On the other hand, the remaining 10% of cases show familial inheritance, with mutations in SOD1, TDP43(TARDBP), FUS, or C9orf72 genes being the most frequent causes. In spite of such difference, familial ALS and sporadic ALS have similarities in their pathological features. Proposed disease mechanisms contributing to motor neuron degeneration in ALS are: impaired proteostasis, aberrant RNA processing, mitochondrial disfunction and oxidative stress, microglia activation, and axonal dysfunction.

Interactions and regulation (reference wiring, genes placed by orthology)
- Key: -> activation, -| inhibition, => induced expression, =| repressed expression, --- binding, -+- dissociation, ..> indirect effect, -/- lost interaction, ... state change.
- APAF1 -> CASP9
- CASP9 -> CASP3
- CASP1 -> BID
- TARDBP -| ND1 group (ND1, ND2, ND3, ND4, ND4L, ND5, ND6, NDUFV1, NDUFV2, NDUFV3, NDUFA2, NDUFA3, COXFA4, COXFA4L2, NDUFA5, NDUFA6, NDUFA7, NDUFA8, NDUFA9, NDUFA10, NDUFAB1, NDUFA11, NDUFA12, NDUFA13, NDUFB1, NDUFB2, NDUFB3, NDUFB4, NDUFB5, NDUFB6, NDUFB7, NDUFB8, NDUFB9, NDUFB10, NDUFB11, NDUFS1, NDUFS2, NDUFS3, NDUFS4, NDUFS5, NDUFS6, NDUFS7, NDUFS8, NDUFC1, NDUFC2, 128058489 [NDUFV2], 128046973 [NDUFA3])
- BCL2L1/128059210 [BCL2L1] -/- 128046227 [CYC] group (128046227 [CYC], 128053843 [CYC], 128053924 [CYC], 128054019 [CYC], 128069489 [CYC])
- 128046227 [CYC] group -> CASP9
- BAX -> 128046227 [CYC] group (indirect effect)
- BAD -> 128046227 [CYC] group (indirect effect)
- BCL2 --- SOD1
- SOD1 -> Superoxide/Hydrogen peroxide/Peroxynitrite
- SOD1 -| BCL2; TOMM40L/TOMM40; VDAC1/128058634 [VDAC1]
- SOD1 -| SDHA group (SDHA, SDHB, SDHC, SDHD, 128050328 [SDHC], 128055900 [SDHD], 128062194 [SDHD]); COX3 group (COX3, COX1, COX2, COX7A2L, 128058730 [COX4], 128063106 [COX4], 128066743 [COX5A], 128056132 [COX5B], 128043457 [COX6A], 128062396 [COX6A], 128063483 [COX6B], 128063570 [COX6B], 128053423 [COX7A], 128063622 [COX7A], 128071326 [COX7A], 128070083 [COX7B]) (indirect effect)
- Superoxide/Hydrogen peroxide/Peroxynitrite -| SLC1A2
- BCL2 -/- 128046227 [CYC] group
- ALS2 --- RAC1
- ALS2 -/- RAB5A
- NOS2 -> Nitric oxide
- PINK1 -> PRKN
- the complex of TBK1 + TANK -> SMCR8 (phosphorylation)
- the complex of TBK1 + TANK -/- OPTN; SQSTM1
- SQSTM1 -/- MAP1LC3A/MAP1LC3C/MAP1LC3B
- OPTN -/- MAP1LC3A/MAP1LC3C/MAP1LC3B
- MTOR -| the complex of ULK1/ULK2 + ATG13 + RB1CC1 + ATG101 (phosphorylation)
- the complex of C9orf72 + WDR41 + SMCR8 -> RAB8A/RAB39B
- RAB1A -/- C9orf72
- C9orf72 -/- the complex of ULK1/ULK2 + ATG13 + RB1CC1 + ATG101
- AMBRA1 -> the complex of BECN2/BECN1 + PIK3R4 + NRBF2 + PIK3C3 + ATG14 (phosphorylation)
- the complex of BECN2/BECN1 + PIK3R4 + NRBF2 + PIK3C3 + ATG14 -> 1-Phosphatidyl-1D-myo-inositol 3-phosphate
- 1-Phosphatidyl-1D-myo-inositol 3-phosphate -> WIPI2/WIPI1
- ATG2B/ATG2A --- WIPI2/WIPI1
- SOD1 -| the complex of PSMA6 group (PSMA6, PSMA2, PSMA4, PSMA7, PSMA8, PSMA5, PSMA1, PSMA3, PSMB6, PSMB7, PSMB3, PSMB2, PSMB5, PSMB1, PSMB4, 128052482 [PSMA2]) + PSMC2 group (PSMC2, PSMC1, PSMC4, PSMC6, PSMC3, PSMC5, PSMD2, PSMD1, PSMD3, PSMD9, PSMD12, PSMD11, PSMD6, PSMD7, PSMD13, PSMD14, PSMD8, ADRM1, 128048576 [PSMC6]) (phosphorylation)
- SOD1 -/- PPP3CB group (PPP3CB, PPP3CA, PPP3CC, PPP3R2, PPP3R1)
- SOD1 -| DERL1
- PPP3CB group -/- TARDBP
- TARDBP -| the complex of PSMA6 group + PSMC2 group (indirect effect)
- the complex of ULK1/ULK2 + ATG13 + ATG101 -> the complex of BECN2/BECN1 + PIK3R4 + NRBF2 + PIK3C3 + ATG14 (phosphorylation)
- NCBP1 --- RNA
- NXF1 group (NXF1, NXF3, 128070114 [NXF], 128070145 [NXF], 128070146 [NXF]) --- RNA
- ALYREF --- RNA
- NXT1/NXT2 --- RNA
- SRSF3/SRSF7 --- RNA
- the complex of PRKN + HDAC6 -> TARDBP (ubiquitination)
- TARDBP -/- RNA
- FUS/128066972 [TLS] -/- RNA
- ATXN2L/ATXN2 -/- RNA
- HNRNPA3 group (HNRNPA3, HNRNPA1, HNRNPA2B1, 128044724 [HNRNPA1_3], 128048912 [HNRNPA1_3], 128070065 [HNRNPA1_3], 128043406 [HNRNPA2B1], 128051002 [HNRNPA2B1], 128051453 [HNRNPA2B1], 128059177 [HNRNPA2B1], 128066496 [HNRNPA2B1], 128066517 [HNRNPA2B1]) -/- RNA
- L-Glutamate -> GRIA1 group (GRIA1, GRIA2, GRIN1, GRIN2A, GRIN2B, GRIN2C, GRIN2D)
- SOD1 -| HSPA5 (phosphorylation)
- HSPA5 -| ATF6/128052047 [ATF6A]; ERN1; EIF2AK3 (phosphorylation)
- ERN1 -> XBP1; TRAF2
- TRAF2 -> MAP3K5
- ATF6/128052047 [ATF6A] => DDIT3
- EIF2AK3 -> EIF2S1
- EIF2S1 -> ATF4/128048350 [ATF4]
- ATF4/128048350 [ATF4] => DDIT3
- CHCHD10 -/- TARDBP
- VAPB -| ATF6/128052047 [ATF6A] (phosphorylation)
- TNF -> TNFRSF1A/TNFRSF1B
- TNFRSF1A/TNFRSF1B -> DAXX
- DAXX -> MAP3K5
- MAP3K5 -> MAP2K3; MAP2K6 (phosphorylation)
- MAP2K6 -> MAPK11 group (MAPK11, MAPK12, MAPK14, MAPK13) (phosphorylation)
- MAPK11 group phosphorylates NEFL, NEFM and NEFH
- NEFH -| KIF5A group (KIF5A, KIF5B, KIF5C, KLC4, KLC3, KLC1, KLC2)
- NEFM -| KIF5A group
- NEFL -| KIF5A group
- MAP2K3 -> MAPK11 group (phosphorylation)
- NOS1 -> Nitric oxide
- NRG1 group (NRG1, NRG2, NRG3, NRG4) -/- ERBB4
- Copper -> SOD1
- SOD1 -> Hydrogen peroxide
- GPX7 group (GPX7, GPX1, GPX3, GPX2, GPX6, GPX8, 128055470 [gpx]) -> H2O
- CAT/128071367 [katE] -> H2O
- SOD1 -> Hydroxyl radical
- Hydroxyl radical -| NEFL; NEFM; NEFH
- SOD1 -| NEFL
- PRPH --- NEFL; NEFM; NEFH
- SOD1 -| the complex of HAP1 + DCTN1 group (DCTN1, DCTN2, DCTN3, DCTN4, DCTN5, DCTN6, ACTR1B, ACTR1A, ACTR10) + DNAH12 group (DNAH12, DNAH1, DNAH11, DNAH6, DNAH8, DNAH14, DNAH10, DNAH9, DNAH2, DNAH17, DNAH7, DNAH5, DNAH3, DNALI1, DNAI1, DNAI2, DNAL1, DNAL4)

Genes
- SDHA (128066232): succinate dehydrogenase [ubiquinone] flavoprotein subunit, mitochondrial [K00234; EC 1.3.5.1]
- SDHB (128069029): succinate dehydrogenase [ubiquinone] iron-sulfur subunit, mitochondrial isoform X1 [K00235; EC 1.3.5.1]
- SDHC (128044593): succinate dehydrogenase cytochrome b560 subunit, mitochondrial isoform X1 [K00236]
- 128050328: succinate dehydrogenase (ubiquinone) cytochrome b560 subunit [K00236]
- 128055900: succinate dehydrogenase (ubiquinone) membrane anchor subunit [K00237]
- SDHD (128060079): succinate dehydrogenase [ubiquinone] cytochrome b small subunit, mitochondrial [K00237]
- 128062194: succinate dehydrogenase (ubiquinone) membrane anchor subunit [K00237]
- 128054757: cytochrome b-c1 complex subunit Rieske, mitochondrial-like [K00411; EC 7.1.1.8]
- 128063107: cytochrome b-c1 complex subunit Rieske, mitochondrial [K00411; EC 7.1.1.8]
- CYTB (8250972): cytochrome b [K00412]
- 128059285: ubiquinol-cytochrome c reductase cytochrome c1 subunit [K00413]
- 128065950: cytochrome b-c1 complex subunit 1, mitochondrial [K00414]
- 128063714: cytochrome b-c1 complex subunit 2, mitochondrial [K00415]
- 128045003: ubiquinol-cytochrome c reductase subunit 6 [K00416]
- 128045475: ubiquinol-cytochrome c reductase subunit 6 [K00416]
- 128046897: ubiquinol-cytochrome c reductase subunit 6 [K00416]
- 128059229: ubiquinol-cytochrome c reductase subunit 7 [K00417]
- 128051423: ubiquinol-cytochrome c reductase subunit 8 [K00418]
- GPX7 (128045333): glutathione peroxidase 7 [K00432; EC 1.11.1.9]
- GPX1 (128047603): glutathione peroxidase 1 [K00432; EC 1.11.1.9]
- GPX3 (128050389): glutathione peroxidase 3 [K00432; EC 1.11.1.9]
- GPX2 (128054388): glutathione peroxidase 2 [K00432; EC 1.11.1.9]
- GPX6 (128055469): glutathione peroxidase 6 [K00432; EC 1.11.1.9]
- 128055470: epididymal secretory glutathione peroxidase [K00432; EC 1.11.1.9]
- GPX8 (128065954): probable glutathione peroxidase 8 [K00432; EC 1.11.1.9]
- PIK3C3 (128067387): phosphatidylinositol 3-kinase catalytic subunit type 3 [K00914; EC 2.7.1.137]
- CASP1 (128060592): caspase-1 [K01370; EC 3.4.22.36]
- APAF1 (128048021): apoptotic protease-activating factor 1 [K02084]
- ATP8 (8250964): ATP synthase F0 subunit 8 [K02125]
- ATP6 (8250965): ATP synthase F0 subunit 6 [K02126]
- ATP5PB (128044778): ATP synthase F(0) complex subunit B1, mitochondrial [K02127]
- ATP5MC2 (128047760): ATP synthase F(0) complex subunit C2, mitochondrial [K02128]
- ATP5MC1 (128064942): ATP synthase F(0) complex subunit C1, mitochondrial [K02128]
- ATP5MC3 (128069351): ATP synthase F(0) complex subunit C3, mitochondrial [K02128]
- ATP5PF (128046026): ATP synthase-coupling factor 6, mitochondrial [K02131]
- 128052458: LOW QUALITY PROTEIN: ATP synthase subunit alpha, mitochondrial-like [K02132]
- 128066651: LOW QUALITY PROTEIN: ATP synthase subunit alpha, mitochondrial-like [K02132]
- ATP5F1A (128067277): ATP synthase subunit alpha, mitochondrial [K02132]
- ATP5F1B (128047302): ATP synthase subunit beta, mitochondrial [K02133; EC 7.1.2.2]
- ATP5F1D (128051117): ATP synthase subunit delta, mitochondrial [K02134]
- ATP5F1C (128058482): ATP synthase subunit gamma, mitochondrial isoform X1 [K02136]
- ATP5PO (128050383): ATP synthase subunit O, mitochondrial [K02137]
- 128046837: ATP synthase subunit d, mitochondrial-like [K02138]
- ATP5PD (128065156): ATP synthase subunit d, mitochondrial [K02138]
- BAD (128068977): bcl2-associated agonist of cell death [K02158]
- BAX (128064207): apoptosis regulator BAX [K02159]
- BCL2 (128067358): apoptosis regulator Bcl-2 isoform X1 [K02161]
- CASP3 (128068336): caspase-3 [K02187; EC 3.4.22.56]
- COX1 (8250962): cytochrome c oxidase subunit I [K02256; EC 7.1.1.9]
- COX2 (8250963): cytochrome c oxidase subunit II [K02261]
- COX3 (8250966): cytochrome c oxidase subunit III [K02262]
- 128058730: cytochrome c oxidase subunit 4 [K02263]
- 128063106: cytochrome c oxidase subunit 4 [K02263]
- 128066743: cytochrome c oxidase subunit 5a [K02264]
- 128056132: cytochrome c oxidase subunit 5b [K02265]
- 128043457: cytochrome c oxidase subunit 6a [K02266]
- 128062396: cytochrome c oxidase subunit 6a [K02266]
- 128063483: cytochrome c oxidase subunit 6b [K02267]
- 128063570: cytochrome c oxidase subunit 6b [K02267]
- 128053423: cytochrome c oxidase subunit 7a [K02270]
- COX7A2L (128056188): cytochrome c oxidase subunit 7a [K02270]
- 128063622: cytochrome c oxidase subunit 7a [K02270]
- 128071326: cytochrome c oxidase subunit 7a [K02270]
- 128070083: cytochrome c oxidase subunit 7b [K02271]
- DAXX (128055526): death domain-associated protein 6 isoform X1 [K02308]
- PSMA1 (128060374): proteasome subunit alpha type-1 [K02725; EC 3.4.25.1]
- PSMA2 (128046548): proteasome subunit alpha type-2 [K02726; EC 3.4.25.1]
- 128052482: proteasome subunit alpha type-2 [K02726; EC 3.4.25.1]
- PSMA3 (128054123): proteasome subunit alpha type-3 [K02727; EC 3.4.25.1]
- PSMA4 (128066612): proteasome subunit alpha type-4 [K02728; EC 3.4.25.1]
- PSMA5 (128044931): proteasome subunit alpha type-5 [K02729; EC 3.4.25.1]
- PSMA6 (128066636): proteasome subunit alpha type-6 [K02730; EC 3.4.25.1]
- PSMA7 (128058120): proteasome subunit alpha type-7 [K02731; EC 3.4.25.1]
- PSMA8 (128067504): proteasome subunit alpha-type 8 [K02731; EC 3.4.25.1]
- PSMB1 (128053279): proteasome subunit beta type-1 [K02732; EC 3.4.25.1]
- PSMB2 (128044644): proteasome subunit beta type-2 [K02734; EC 3.4.25.1]
- PSMB3 (128065066): proteasome subunit beta type-3 [K02735; EC 3.4.25.1]
- PSMB4 (128044943): proteasome subunit beta type-4 [K02736; EC 3.4.25.1]
- PSMB5 (128053967): proteasome subunit beta type-5 [K02737; EC 3.4.25.1]
- PSMB6 (128064919): proteasome subunit beta type-6 [K02738; EC 3.4.25.1]
- PSMB7 (128055496): proteasome subunit beta type-7 [K02739; EC 3.4.25.1]
- PSMD2 (128063955): 26S proteasome non-ATPase regulatory subunit 2 [K03028]
- PSMD14 (128068797): 26S proteasome non-ATPase regulatory subunit 14 [K03030]
- PSMD8 (128063218): 26S proteasome non-ATPase regulatory subunit 8 [K03031]
- PSMD1 (128064393): 26S proteasome non-ATPase regulatory subunit 1 [K03032]
- PSMD3 (128064620): 26S proteasome non-ATPase regulatory subunit 3 [K03033]
- PSMD12 (128064619): 26S proteasome non-ATPase regulatory subunit 12 [K03035]
- PSMD11 (128064726): 26S proteasome non-ATPase regulatory subunit 11 [K03036]
- PSMD6 (128045005): 26S proteasome non-ATPase regulatory subunit 6 [K03037]
- PSMD7 (128063343): 26S proteasome non-ATPase regulatory subunit 7 [K03038]
- PSMD13 (128068761): 26S proteasome non-ATPase regulatory subunit 13 isoform X1 [K03039]
- PSMC2 (128046248): 26S proteasome regulatory subunit 7 [K03061]
- PSMC1 (128054311): 26S proteasome regulatory subunit 4 [K03062]
- PSMC4 (128063053): 26S proteasome regulatory subunit 6B [K03063]
- 128048576: 26S proteasome regulatory subunit T4 [K03064]
- PSMC6 (128054072): 26S proteasome regulatory subunit 10B [K03064]
- PSMC3 (128060097): 26S proteasome regulatory subunit 6A [K03065]
- PSMC5 (128065090): 26S proteasome regulatory subunit 8 [K03066]
- TNF (128056772): tumor necrosis factor [K03156]
- TNFRSF1A (128047668): tumor necrosis factor receptor superfamily member 1A isoform X1 [K03158]
- TRAF2 (128055475): TNF receptor-associated factor 2 [K03173; EC 2.3.2.27]
- EIF2S1 (128054117): eukaryotic translation initiation factor 2 subunit 1 [K03237]
- CAT (128060087): catalase [K03781; EC 1.11.1.6]
- 128071367: catalase [K03781; EC 1.11.1.6]
- ND1 (8250974): NADH dehydrogenase subunit 1 [K03878; EC 7.1.1.2]
- ND2 (8250973): NADH dehydrogenase subunit 2 [K03879; EC 7.1.1.2]
- ND3 (8250967): NADH dehydrogenase subunit 3 [K03880; EC 7.1.1.2]
- ND4 (8250969): NADH dehydrogenase subunit 4 [K03881; EC 7.1.1.2]
- ND4L (8250968): NADH dehydrogenase subunit 4L [K03882; EC 7.1.1.2]
- ND5 (8250970): NADH dehydrogenase subunit 5 [K03883; EC 7.1.1.2]
- ND6 (8250971): NADH dehydrogenase subunit 6 [K03884; EC 7.1.1.2]
- NDUFS1 (128063561): NADH-ubiquinone oxidoreductase 75 kDa subunit, mitochondrial [K03934; EC 7.1.1.2]
- NDUFS2 (128044487): NADH dehydrogenase [ubiquinone] iron-sulfur protein 2, mitochondrial [K03935; EC 7.1.1.2]
- NDUFS3 (128060120): NADH dehydrogenase [ubiquinone] iron-sulfur protein 3, mitochondrial [K03936; EC 7.1.1.2]
- NDUFS4 (128066111): NADH dehydrogenase [ubiquinone] iron-sulfur protein 4, mitochondrial [K03937]
- NDUFS5 (128045154): NADH dehydrogenase [ubiquinone] iron-sulfur protein 5 [K03938]
- NDUFS6 (128066127): NADH dehydrogenase [ubiquinone] iron-sulfur protein 6, mitochondrial [K03939]
- NDUFS7 (128050799): NADH dehydrogenase [ubiquinone] iron-sulfur protein 7, mitochondrial [K03940; EC 7.1.1.2]
- NDUFS8 (128068819): NADH dehydrogenase [ubiquinone] iron-sulfur protein 8, mitochondrial isoform X1 [K03941; EC 7.1.1.2]
- NDUFV1 (128068660): NADH dehydrogenase [ubiquinone] flavoprotein 1, mitochondrial [K03942; EC 7.1.1.2]
- 128058489: NADH dehydrogenase [ubiquinone] flavoprotein 2, mitochondrial-like [K03943; EC 7.1.1.2]
- NDUFV2 (128067418): NADH dehydrogenase [ubiquinone] flavoprotein 2, mitochondrial [K03943; EC 7.1.1.2]
- NDUFV3 (128045118): NADH dehydrogenase [ubiquinone] flavoprotein 3, mitochondrial isoform X1 [K03944]
- NDUFA2 (128050721): NADH dehydrogenase [ubiquinone] 1 alpha subcomplex subunit 2 [K03946]
- 128046973: NADH dehydrogenase (ubiquinone) 1 alpha subcomplex subunit 3 [K03947]
- NDUFA3 (128063056): NADH dehydrogenase [ubiquinone] 1 alpha subcomplex subunit 3 [K03947]
- COXFA4 (128046696): cytochrome c oxidase subunit NDUFA4 [K03948]
- COXFA4L2 (128048621): NADH dehydrogenase [ubiquinone] 1 alpha subcomplex subunit 4-like 2 [K03948]
- NDUFA5 (128046403): NADH dehydrogenase [ubiquinone] 1 alpha subcomplex subunit 5 [K03949]
- NDUFA6 (128048517): NADH dehydrogenase [ubiquinone] 1 alpha subcomplex subunit 6 [K03950]
- NDUFA7 (128051330): NADH dehydrogenase [ubiquinone] 1 alpha subcomplex subunit 7 [K03951]
- NDUFA8 (128056168): NADH dehydrogenase [ubiquinone] 1 alpha subcomplex subunit 8 [K03952]
- NDUFA9 (128047836): NADH dehydrogenase [ubiquinone] 1 alpha subcomplex subunit 9, mitochondrial [K03953]
- NDUFA10 (128044635): NADH dehydrogenase [ubiquinone] 1 alpha subcomplex subunit 10, mitochondrial [K03954]
- NDUFAB1 (128043191): acyl carrier protein, mitochondrial [K03955]
- NDUFA11 (128051437): NADH dehydrogenase [ubiquinone] 1 alpha subcomplex subunit 11 [K03956]
- NDUFB1 (128066874): NADH dehydrogenase [ubiquinone] 1 beta subcomplex subunit 1 [K03957]
- NDUFB2 (128046972): NADH dehydrogenase [ubiquinone] 1 beta subcomplex subunit 2, mitochondrial [K03958]
- NDUFB3 (128067868): NADH dehydrogenase [ubiquinone] 1 beta subcomplex subunit 3 isoform X1 [K03959]
- NDUFB4 (128053787): NADH dehydrogenase [ubiquinone] 1 beta subcomplex subunit 4 [K03960]
- NDUFB5 (128046653): NADH dehydrogenase [ubiquinone] 1 beta subcomplex subunit 5, mitochondrial [K03961]
- NDUFB6 (128052403): NADH dehydrogenase [ubiquinone] 1 beta subcomplex subunit 6 [K03962]
- NDUFB7 (128051202): NADH dehydrogenase [ubiquinone] 1 beta subcomplex subunit 7 [K03963]
- NDUFB8 (128067819): NADH dehydrogenase [ubiquinone] 1 beta subcomplex subunit 8, mitochondrial [K03964]
- NDUFB9 (128059268): NADH dehydrogenase [ubiquinone] 1 beta subcomplex subunit 9 [K03965]
- NDUFB10 (128043200): NADH dehydrogenase [ubiquinone] 1 beta subcomplex subunit 10 [K03966]
- NDUFC1 (128062454): NADH dehydrogenase [ubiquinone] 1 subunit C1, mitochondrial [K03967]
- NDUFC2 (128068963): NADH dehydrogenase [ubiquinone] 1 subunit C2 [K03968]
- PPP3CB (128047312): serine/threonine-protein phosphatase 2B catalytic subunit beta isoform [K04348; EC 3.1.3.16]
- PPP3CA (128049447): protein phosphatase 3 catalytic subunit alpha isoform X1 [K04348; EC 3.1.3.16]
- PPP3CC (128052144): serine/threonine-protein phosphatase 2B catalytic subunit gamma isoform isoform X1 [K04348; EC 3.1.3.16]
- ATF4 (128047885): cyclic AMP-dependent transcription factor ATF-4 [K04374]
- 128048350: cyclic AMP-dependent transcription factor ATF-4 [K04374]
- RAC1 (128043471): ras-related C3 botulinum toxin substrate 1 [K04392]
- CASP9 (128061241): caspase-9 [K04399; EC 3.4.22.62]
- MAP3K5 (128053214): mitogen-activated protein kinase kinase kinase 5 [K04426; EC 2.7.11.25]
- MAP2K3 (128064641): dual specificity mitogen-activated protein kinase kinase 3 isoform X1 [K04432; EC 2.7.12.2]
- MAP2K6 (128065178): dual specificity mitogen-activated protein kinase kinase 6 isoform X1 [K04433; EC 2.7.12.2]
- MAPK11 (128047426): mitogen-activated protein kinase 11 [K04441; EC 2.7.11.24]
- MAPK12 (128048391): mitogen-activated protein kinase 12 [K04441; EC 2.7.11.24]
- MAPK14 (128055294): mitogen-activated protein kinase 14 [K04441; EC 2.7.11.24]
- MAPK13 (128055801): mitogen-activated protein kinase 13 [K04441; EC 2.7.11.24]
- 128049822: LOW QUALITY PROTEIN: cellular tumor antigen p53-like [K04451]
- TP53 (128064672): cellular tumor antigen p53 [K04451]
- DDIT3 (128047285): DNA damage-inducible transcript 3 protein [K04452]
- UBQLN4 (128044397): ubiquilin-4 [K04523]
- UBQLN1 (128052032): ubiquilin-1 [K04523]
- UBQLN3 (128060871): LOW QUALITY PROTEIN: ubiquilin-3 [K04523]
- UBQLN2 (128069776): ubiquilin-2 [K04523]
- PRKN (128053056): E3 ubiquitin-protein ligase parkin isoform X1 [K04556; EC 2.3.2.31]
- SOD1 (128045681): superoxide dismutase [Cu-Zn] [K04565; EC 1.15.1.1]
- CCS (128068714): copper chaperone for superoxide dismutase [K04569]
- BCL2L1 (128058470): bcl-2-like protein 1 [K04570]
- 128059210: LOW QUALITY PROTEIN: bcl-2-like protein 1 [K04570]
- NEFL (128052732): neurofilament light polypeptide [K04572]
- NEFM (128052754): neurofilament medium polypeptide [K04573]
- NEFH (128062575): neurofilament heavy polypeptide [K04574]
- ALS2 (128043867): alsin isoform X1 [K04575]
- HAP1 (128065441): LOW QUALITY PROTEIN: huntingtin-associated protein 1 [K04647]
- DCTN1 (128056802): dynactin subunit 1 isoform X1 [K04648]
- BID (128047923): BH3-interacting domain death agonist [K04726]
- ITPR3 (128056281): inositol 1,4,5-trisphosphate receptor type 3 [K04960]
- ERBB4 (128061017): receptor tyrosine-protein kinase erbB-4 [K05085; EC 2.7.10.1]
- TNFRSF1B (128061416): tumor necrosis factor receptor superfamily member 1B [K05141]
- GRIA1 (128050386): glutamate receptor 1 [K05197]
- GRIA2 (128062005): glutamate receptor 2 [K05198]
- GRIN1 (128055110): glutamate receptor ionotropic, NMDA 1 [K05208]
- GRIN2A (128071087): glutamate receptor ionotropic, NMDA 2A [K05209]
- GRIN2B (128047858): glutamate receptor ionotropic, NMDA 2B [K05210]
- GRIN2C (128065196): glutamate receptor ionotropic, NMDA 2C [K05211]
- GRIN2D (128063420): glutamate receptor ionotropic, NMDA 2D [K05212]
- TBK1 (128047841): serine/threonine-protein kinase TBK1 [K05410; EC 2.7.11.10]
- NRG1 (128068410): pro-neuregulin-1, membrane-bound isoform [K05455]
- NRG2 (128051367): pro-neuregulin-2, membrane-bound isoform [K05456]
- NRG3 (128048340): pro-neuregulin-3, membrane-bound isoform [K05457]
- NRG4 (128066610): pro-neuregulin-4, membrane-bound isoform [K05458]
- SLC1A2 (128060253): solute carrier family 1 (glial high affinity glutamate transporter), member 2 [K05613]
- PINK1 (128043231): serine\/threonine-protein kinase PINK1, mitochondrial [K05688; EC 2.7.11.1]
- ACTB (128043956): actin, cytoplasmic 1 [K05692]
- ACTG1 (128064385): actin, cytoplasmic 2 [K05692]
- 128051473: profilin-1-like [K05759]
- PFN3 (128051718): profilin-3 [K05759]
- PFN2 (128053399): profilin-2 isoform X1 [K05759]
- PFN4 (128056358): profilin-4 [K05759]
- PFN1 (128064400): profilin-1 isoform X1 [K05759]
- 128069719: profilin-2-like [K05759]
- 128071297: profilin-4 [K05759]
- VDAC1 (128050636): voltage-dependent anion-selective channel protein 1 isoform X1 [K05862]
- 128058634: voltage-dependent anion channel protein 1 [K05862]
- PPP3R2 (128052606): calcineurin subunit B type 2 [K06268]
- PPP3R1 (128055318): calcineurin subunit B type 1 [K06268]
- ADRM1 (128058741): proteasomal ubiquitin receptor ADRM1 [K06691]
- PSMD9 (128062298): 26S proteasome non-ATPase regulatory subunit 9 [K06693]
- MTOR (128061687): serine/threonine-protein kinase mTOR [K07203; EC 2.7.11.1]
- TUBA8 (128047715): tubulin alpha-8 chain [K07374]
- 128048810: tubulin alpha-1C chain isoform X1 [K07374]
- 128048811: tubulin alpha-1C chain-like [K07374]
- 128048812: tubulin alpha-1B chain [K07374]
- 128048813: tubulin alpha-1A chain isoform X1 [K07374]
- TUBAL3 (128058048): tubulin alpha chain-like 3 [K07374]
- 128062492: tubulin alpha-3 chain [K07374]
- 128062504: tubulin alpha-3 chain-like [K07374]
- TUBA4A (128063978): tubulin alpha-4A chain isoform X1 [K07374]
- 128068330: tubulin alpha-1D chain [K07374]
- TUBB4A (128050745): tubulin beta-4A chain [K07375]
- TUBB (128055095): tubulin beta chain [K07375]
- TUBB4B (128055224): tubulin beta-4B chain [K07375]
- 128055993: tubulin beta-2A chain isoform X1 [K07375]
- 128055999: tubulin beta-2B chain-like [K07375]
- TUBB1 (128058492): tubulin beta-1 chain [K07375]
- 128063435: tubulin beta-3 chain [K07375]
- TUBB6 (128067310): tubulin beta-6 chain [K07375]
- PRPH (128047946): peripherin [K07607]
- RAB1A (128055355): ras-related protein Rab-1A [K07874]
- RAB5A (128060293): ras-related protein Rab-5A [K07887]
- RAB8A (128050786): ras-related protein Rab-8A [K07901]
- RAB39B (128070413): ras-related protein Rab-39B [K07925]
- ULK2 (128064482): serine/threonine-protein kinase ULK2 isoform X1 [K08269; EC 2.7.11.1]
- ATG13 (128060076): autophagy-related protein 13 isoform X1 [K08331]
- PIK3R4 (128053755): phosphoinositide 3-kinase regulatory subunit 4 isoform X1 [K08333; EC 2.7.11.1]
- BECN2 (128061248): beclin-2 [K08334]
- BECN1 (128065289): beclin-1 [K08334]
- 128046227: cytochrome c [K08738]
- 128053843: cytochrome c [K08738]
- 128053924: cytochrome c [K08738]
- 128054019: cytochrome c [K08738]
- 128069489: cytochrome c [K08738]
- ERN1 (128064658): serine/threonine-protein kinase/endoribonuclease IRE1 [K08852; EC 2.7.11.1, 3.1.26.-]
- EIF2AK3 (128056196): eukaryotic translation initiation factor 2-alpha kinase 3 [K08860; EC 2.7.11.1]
- XBP1 (128062235): LOW QUALITY PROTEIN: X-box-binding protein 1 [K09027]
- ATF6 (128044797): cyclic AMP-dependent transcription factor ATF-6 alpha [K09054]
- 128052047: cyclic AMP-dependent transcription factor ATF-6 alpha [K09054]
- TPR (128061871): nucleoprotein TPR [K09291]
- HSPA5 (128055367): endoplasmic reticulum chaperone BiP [K09490; EC 5.6.1.10]
- KIF5A (128047545): kinesin heavy chain [K10396; EC 5.6.1.3]
- KIF5B (128058018): kinesin-1 heavy chain [K10396; EC 5.6.1.3]
- KIF5C (128069375): kinesin heavy chain [K10396; EC 5.6.1.3]
- KLC4 (128056603): kinesin light chain 4 [K10407]
- KLC3 (128063815): kinesin light chain 3 [K10407]
- KLC1 (128066619): kinesin light chain 1 isoform X1 [K10407]
- KLC2 (128068956): kinesin light chain 2 [K10407]
- DNAH12 (128044382): dynein axonemal heavy chain 12 [K10408]
- DNAH1 (128047030): dynein axonemal heavy chain 1 [K10408]
- DNAH11 (128047054): dynein axonemal heavy chain 11 [K10408]
- DNAH6 (128056204): dynein axonemal heavy chain 6 [K10408]
- DNAH8 (128056768): dynein axonemal heavy chain 8 [K10408]
- DNAH14 (128061773): dynein axonemal heavy chain 14 [K10408]
- DNAH10 (128062274): dynein axonemal heavy chain 10 [K10408]
- DNAH9 (128064944): dynein axonemal heavy chain 9 [K10408]
- DNAH2 (128065143): dynein axonemal heavy chain 2 [K10408]
- DNAH17 (128065186): dynein axonemal heavy chain 17 [K10408]
- DNAH7 (128065390): dynein axonemal heavy chain 7 [K10408]
- DNAH5 (128066032): dynein axonemal heavy chain 5 [K10408]
- DNAH3 (128066343): dynein axonemal heavy chain 3 [K10408]
- DNAI1 (128052653): dynein axonemal intermediate chain 1 [K10409]
- DNALI1 (128045678): axonemal dynein light intermediate polypeptide 1 [K10410]
- DNAL1 (128054839): dynein axonemal light chain 1 [K10411]
- DNAL4 (128048596): dynein axonemal light chain 4 [K10412]
- DCTN2 (128048983): dynactin subunit 2 [K10424]
- DCTN3 (128052419): dynactin subunit 3 [K10425]
- DCTN4 (128050304): dynactin subunit 4 [K10426]
- DCTN5 (128062505): dynactin subunit 5 [K10427]
- DCTN6 (128068314): dynactin subunit 6 [K10428]
- MAP1LC3A (128058435): microtubule-associated proteins 1A/1B light chain 3A [K10435]
- MAP1LC3C (128061788): microtubule-associated proteins 1A/1B light chain 3C [K10435]
- MAP1LC3B (128062974): microtubule-associated proteins 1A/1B light chain 3B [K10435]
- SETX (128055378): probable helicase senataxin [K10706; EC 5.6.2.5, 5.6.2.3]
- VAPB (128058185): vesicle-associated membrane protein-associated protein B\/C [K10707]
- DNAI2 (128065331): dynein axonemal intermediate chain 2 [K11143]
- NDUFB11 (128070595): NADH dehydrogenase [ubiquinone] 1 beta subcomplex subunit 11, mitochondrial [K11351]
- NDUFA12 (128048376): NADH dehydrogenase [ubiquinone] 1 alpha subcomplex subunit 12 [K11352]
- NDUFA13 (128051389): NADH dehydrogenase [ubiquinone] 1 alpha subcomplex subunit 13 [K11353]
- HDAC6 (128069371): histone deacetylase 6 isoform X1 [K11407; EC 3.5.1.98]
- TOMM40L (128044353): mitochondrial import receptor subunit TOM40 [K11518]
- TOMM40 (128063139): mitochondrial import receptor subunit TOM40 [K11518]
- DERL1 (128059160): derlin-1 [K11519]
- 128056237: E3 SUMO-protein ligase RanBP2-like isoform X1 [K12172; EC 2.3.2.-]
- CHMP2B (128053922): charged multivesicular body protein 2b [K12192]
- TANK (128043255): TRAF family member-associated NF-kappa-B activator [K12650]
- HNRNPA3 (128043267): heterogeneous nuclear ribonucleoprotein A3 isoform X1 [K12741]
- 128044724: heterogeneous nuclear ribonucleoprotein A3-like [K12741]
- HNRNPA1 (128048846): heterogeneous nuclear ribonucleoprotein A1 [K12741]
- 128048912: LOW QUALITY PROTEIN: heterogeneous nuclear ribonucleoprotein A3-like [K12741]
- 128070065: heterogeneous nuclear ribonucleoprotein A3-like [K12741]
- ALYREF (128064531): THO complex subunit 4 [K12881]
- NCBP1 (128052267): nuclear cap-binding protein subunit 1 [K12882]
- SRSF3 (128055142): serine/arginine-rich splicing factor 3 [K12892]
- SRSF7 (128056013): serine/arginine-rich splicing factor 7 isoform X1 [K12896]
- FUS (128061851): RNA-binding protein FUS isoform X1 [K13098]
- 128066972: LOW QUALITY PROTEIN: RNA-binding protein FUS-like [K13098]
- 128043406: heterogeneous nuclear ribonucleoproteins A2/B1-like [K13158]
- HNRNPA2B1 (128046466): heterogeneous nuclear ribonucleoproteins A2/B1 [K13158]
- 128051002: heterogeneous nuclear ribonucleoproteins A2/B1-like [K13158]
- 128051453: heterogeneous nuclear ribonucleoproteins A2/B1-like [K13158]
- 128059177: heterogeneous nuclear ribonucleoproteins A2/B1-like [K13158]
- 128066496: heterogeneous nuclear ribonucleoproteins A2/B1-like [K13158]
- 128066517: LOW QUALITY PROTEIN: heterogeneous nuclear ribonucleoproteins A2/B1-like [K13158]
- MATR3 (128050270): matrin-3 isoform X1 [K13213]
- NOS1 (128062518): nitric oxide synthase, brain [K13240; EC 1.14.13.39]
- NOS2 (128065005): nitric oxide synthase, inducible [K13241; EC 1.14.13.39]
- VCP (128052368): transitional endoplasmic reticulum ATPase [K13525]
- SEC13 (128047416): protein SEC13 homolog isoform X1 [K14004]
- NXF1 (128069052): nuclear RNA export factor 1 [K14284]
- 128070114: nuclear RNA export factor 2-like [K14284]
- 128070145: LOW QUALITY PROTEIN: nuclear RNA export factor 3-like [K14284]
- 128070146: LOW QUALITY PROTEIN: nuclear RNA export factor 3-like [K14284]
- NXF3 (128070461): LOW QUALITY PROTEIN: nuclear RNA export factor 3 [K14284]
- NXT1 (128058587): NTF2-related export protein 1 [K14285]
- NXT2 (128070408): NTF2-related export protein 2 [K14285]
- NUP50 (128047585): nuclear pore complex protein Nup50 [K14295]
- NUP153 (128055345): nuclear pore complex protein Nup153 isoform X1 [K14296]
- NUP98 (128060936): nuclear pore complex protein Nup98-Nup96 isoform X1 [K14297]
- RAE1 (128058340): mRNA export factor RAE1 [K14298]
- SEH1L (128067580): nucleoporin SEH1 [K14299]
- NUP133 (128047792): nuclear pore complex protein Nup133 [K14300]
- NUP107 (128048729): nuclear pore complex protein Nup107 isoform X1 [K14301]
- NUP37 (128048341): nucleoporin Nup37 [K14302]
- NUP160 (128060167): nuclear pore complex protein Nup160 [K14303]
- NUP85 (128064643): nuclear pore complex protein Nup85 isoform X1 [K14304]
- NUP43 (128053430): nucleoporin Nup43 [K14305]
- NUP58 (128057516): nucleoporin p58/p45 [K14307]
- NUP54 (128049732): nucleoporin p54 [K14308]
- NUP93 (128063094): nuclear pore complex protein Nup93 [K14309]
- NUP205 (128046454): nuclear pore complex protein Nup205 [K14310]
- NUP188 (128055242): nucleoporin NUP188 isoform X1 [K14311]
- NUP155 (128065979): nuclear pore complex protein Nup155 [K14312]
- NUP35 (128071528): nucleoporin NUP35 [K14313]
- NUP210 (128043365): nuclear pore membrane glycoprotein 210 [K14314]
- NUP210L (128044889): LOW QUALITY PROTEIN: nuclear pore membrane glycoprotein 210-like [K14314]
- NDC1 (128045042): nucleoporin NDC1 [K14315]
- POM121L2 (128055164): POM121-like protein 2 [K14316]
- POM121C (128063778): nuclear envelope pore membrane protein POM 121C isoform X1 [K14316]
- NUP214 (128055398): nuclear pore complex protein Nup214 isoform X1 [K14317]
- NUP88 (128064676): nuclear pore complex protein Nup88 [K14318]
- SQSTM1 (128051656): sequestosome-1 isoform X1 [K14381]
- ACTR1B (128055261): beta-centractin [K16575]
- ACTR1A (128067658): alpha-centractin [K16575]
- ACTR10 (128054039): actin-related protein 10 [K16576]
- ANXA7 (128047466): annexin A7/11 [K17095]
- ANXA11 (128048732): annexin A7/11 [K17095]
- RB1CC1 (128059087): RB1-inducible coiled-coil protein 1 isoform X1 [K17589]
- ATG14 (128054114): beclin 1-associated autophagy-related key regulator [K17889]
- ATG2B (128066396): autophagy-related protein 2 homolog B [K17906]
- ATG2A (128069275): autophagy-related protein 2 homolog A [K17906]
- WIPI2 (128063927): WD repeat domain phosphoinositide-interacting protein 2 isoform X1 [K17908]
- WIPI1 (128064420): WD repeat domain phosphoinositide-interacting protein 1 [K17908]
- AMBRA1 (128060116): activating molecule in BECN1-regulated autophagy protein 1 isoform X1 [K17985]
- GLE1 (128055985): mRNA export factor GLE1 isoform X1 [K18723]
- SPG11 (128054463): spatacsin [K19026]
- ATG101 (128048049): autophagy-related protein 101 [K19730]
- OPTN (128058241): optineurin isoform X1 [K19946]
- SIGMAR1 (128052462): sigma non-opioid intracellular receptor [K20719]
- MCU (128047393): calcium uniporter protein, mitochondrial isoform X1 [K20858]
- NRBF2 (128047954): nuclear receptor-binding factor 2 [K21246]
- ULK1 (128062633): serine/threonine-protein kinase ULK1 isoform X1 [K21357; EC 2.7.11.1]
- CHCHD10 (128062334): coiled-coil-helix-coiled-coil-helix domain-containing protein 10 [K22759]
- FIG4 (128053242): phosphatidylinositol 3,5-bisphosphate 5-phosphatase [K22913; EC 3.1.3.-]
- TARDBP (128061195): TAR DNA-binding protein 43 isoform X1 [K23600]
- C9orf72 (128052346): guanine nucleotide exchange factor C9orf72 homolog [K23609]
- WDR41 (128054297): WD repeat-containing protein 41 [K23610]
- SMCR8 (128064415): guanine nucleotide exchange protein SMCR8 [K23611]
- ATXN2L (128043151): ataxin-2-like protein isoform X1 [K23625]
- ATXN2 (128062056): ataxin-2 isoform X1 [K23625]
